MapMan bin: Protein modification > phosphorylation > protein aspartate phosphatase superfamily > FCP phosphatase families > subcluster B phosphatase
Species: Triticum aestivum
Database: MapMan bin assignment (PLAZA 5.0)
Identifier: 18.4.26.1.1
Parent bin: Protein modification > phosphorylation > protein aspartate phosphatase superfamily > FCP phosphatase families

Genes assigned to this bin (9):
- LOC123078623 (CTD small phosphatase-like protein 2)
- LOC123078744 (CTD small phosphatase-like protein 2-A)
- LOC123123796 (CTD small phosphatase-like protein 2)
- LOC123087626 (CTD small phosphatase-like protein 2)
- LOC123114311 (CTD small phosphatase-like protein 2)
- LOC123061673 (CTD small phosphatase-like protein 2)
- LOC123070293 (uncharacterized LOC123070293)
- LOC123070180 (CTD nuclear envelope phosphatase 1)
- LOC123061544 (probable phosphatase PSR2)
